Cell wall biosynthesis in Rhodococcus rhodochrous ATCC 21198
Subsystem of AGORA2 Rhodococcus rhodochrous ATCC 21198, a genome-scale metabolic model of Rhodococcus rhodochrous ATCC 21198, version 2.01. It holds 52 reactions and 26 genes.

reaction | equation | compartment | EC | gene rule | PMID
CDPEAS: R07384 | CMP + 2 H+ + Plasmenylethanolamine ⇌ 1-Alkenyl-2-acylglycerol + CDP-ethanolamine(1-) | cytosol | - | g.214743.CDS.5187 | -
CDPGLYCGPT: CDP-glycerol polyglycerophosphate glycerophosphotransferase | N-Acetyl-beta-D-mannosaminyl-1,4-N-acetyl-D- glucosaminyldiphosphoundecaprenol + 45 CDPglycerol ⇌ 45 CMP + 45 H+ + Prenol-45n teichoic acid | cytosol | - | - | -
ALAPGPL: D-alanine-polyphosphoribitol ligase | 45 D-alanine + 45 ATP + Prenol-45n teichoic acid → 45 AMP + 45 H2O + 45 Diphosphate + Prenol-45n teichoic acid-alanine substituted | cytosol | - | - | -
TECAAE: Teichoic acid D-alanine substituted export | Peptidoglycan polymer (n-1 subunits) + Prenol-45n teichoic acid-alanine substituted ⇌ glycerol teichoic acid (n=45), linked, D-ala substituted + Undecaprenyl phosphate | cytosol | - | - | -
ACGAMT: UDP-N-acetylglucosamine:undecaprenylphosphate N-acetylglucosamine -1-phosphate transferase | UDP-N-acetyl-alpha-D-glucosamine(2-) + Undecaprenyl phosphate → UMP + Undecaprenyl diphospho N-acetyl-glucosamine | cytosol | 2.7.8.33 | g.214743.CDS.718 | -
TECA4S: Minor teichoic acid synthesis (n=30) | H2O + 30 UDP-N-acetyl-D-galactosamine(2-) + 30 UDPglucose ⇌ minor teichoic acid (acetylgalactosamine glucose phosphate, n=30) + 30 UDP + 30 UMP | cytosol | - | - | -
PAPPT2: phospho-N-acetylmuramoyl-pentapeptide-transferase (gamma-glutamate) | UDP-N-acetylmuramoyl-L-alanyl-gamma-D-glutamyl-L-lysyl-D-alanyl-D-alanine + Undecaprenyl phosphate → Undecaprenyl-diphospho-N-acetylmuramoyl-L-alanyl-gamma-D-glutamyl-L-lysyl-D-alanyl-D-alanine + UMP | cytosol | 2.7.8.13 | g.214743.CDS.5187 | -
UAGPT2: UDP-N-acetylglucosamine-N-acetylmuramyl-(pentapeptide)pyrophosphoryl-undecaprenol N-acetylglucosamine transferase | Undecaprenyl-diphospho-N-acetylmuramoyl-L-alanyl-gamma-D-glutamyl-L-lysyl-D-alanyl-D-alanine + UDP-N-acetyl-alpha-D-glucosamine(2-) → H+ + Undecaprenyl-diphospho-N-acetylmuramoyl-(N-acetylglucosamine)-L-alanyl-gamma-D-glutamyl-L-lysyl-D-alanyl-D-alanine + UDP | cytosol | 2.4.1.227 | g.214743.CDS.5107 | -
GLNSP2: glutamine synthetase (uaaGgla) | ATP + Ammonium + Undecaprenyl-diphospho-N-acetylmuramoyl-(N-acetylglucosamine)-L-alanyl-gamma-D-glutamyl-L-lysyl-D-alanyl-D-alanine → ADP + H+ + phosphate + Undecaprenyl-diphospho-N-acetylmuramoyl-(N-acetylglucosamine)-L-alanyl-D-isoglutaminyl-L-lysyl-D-alanyl-D-alanine | cytosol | 6.3.1.2 | g.214743.CDS.3090 or g.214743.CDS.905 or g.214743.CDS.3971 | -
PAPPT3: phospho-N-acetylmuramoyl-pentapeptide-transferase (meso-2,6-diaminopimelate) | Undecaprenyl phosphate + UDP-N-acetylmuramoyl-L-alanyl-D-glutamyl-meso-2,6-diaminopimeloyl-D-alanyl-D-alanine → Undecaprenyl-diphospho-N-acetylmuramoyl-L-alanyl-D-glutamyl-meso-2,6-diaminopimeloyl-D-alanyl-D-alanine + UMP | cytosol | 2.7.8.13 | g.214743.CDS.5187 | -
UAGPT3: UDP-N-acetylglucosamine-N-acetylmuramyl-(pentapeptide)pyrophosphoryl-undecaprenol N-acetylglucosamine transferase | UDP-N-acetyl-alpha-D-glucosamine(2-) + Undecaprenyl-diphospho-N-acetylmuramoyl-L-alanyl-D-glutamyl-meso-2,6-diaminopimeloyl-D-alanyl-D-alanine → H+ + Undecaprenyl-diphospho-N-acetylmuramoyl-(N-acetylglucosamine)-L-ala-D-glu-meso-2,6-diaminopimeloyl-D-ala-D-ala + UDP | cytosol | 2.4.1.227 | g.214743.CDS.5107 | -
GLNSP3: glutamine synthetase (uaagmda) | ATP + Ammonium + Undecaprenyl-diphospho-N-acetylmuramoyl-(N-acetylglucosamine)-L-ala-D-glu-meso-2,6-diaminopimeloyl-D-ala-D-ala → ADP + H+ + phosphate + Undecaprenyl-diphospho-N-acetylmuramoyl-(N-acetylglucosamine)-L-alanyl-D-glutaminyl-meso-2,6-diaminopimeloyl-D-alanyl-D-alanine | cytosol | 6.3.1.2 | g.214743.CDS.3090 or g.214743.CDS.905 or g.214743.CDS.3971 | -
PEPGLY: Peptidoglycan subunit synthesis | Peptidoglycan polymer (n-1 subunits) + H+ + Undecaprenyl-diphospho-N-acetylmuramoyl-(N-acetylglucosamine)-L-ala-D-glu-meso-2,6-diaminopimeloyl-D-ala-D-ala → Peptidoglycan polymer (n subunits) + CO2 + Undecaprenyl diphosphate | cytosol | - | g.214743.CDS.484 or g.214743.CDS.872 or g.214743.CDS.4163 or g.214743.CDS.720 | -
UDCPDP: undecaprenyl-diphosphatase | H2O + Undecaprenyl diphosphate → H+ + phosphate + Undecaprenyl phosphate | cytosol | 3.6.1.27 | g.214743.CDS.2161 | -
TECAGE: Teichoic acid glucose substituted export | Peptidoglycan polymer (n-1 subunits) + Prenol-45n teichoic acid-glucose substituted ⇌ glycerol teichoic acid (n=45), linked, glucose substituted + Undecaprenyl phosphate | cytosol | - | - | -
TECAUE: Teichoic acid unsubstituted export | Peptidoglycan polymer (n-1 subunits) + Prenol-45n teichoic acid ⇌ glycerol teichoic acid (n=45), linked, unsubstituted + Undecaprenyl phosphate | cytosol | - | - | -
PGPGT: Polyglycerol-phosphate alpha-glucosyltransferase | Prenol-45n teichoic acid + 45 UDPglucose ⇌ 45 H+ + Prenol-45n teichoic acid-glucose substituted + 45 UDP | cytosol | - | g.214743.CDS.3810 | -
ETHAAL: Ethanolamine ammonia-lyase | Ethanolamine → Acetaldehyde + Ammonium | cytosol | 4.3.1.7 | g.214743.CDS.3393 or g.214743.CDS.3851 or g.214743.CDS.4030 | -
ETHAP: Ethanolamine phosphorylase | Ethanolamine + phosphate → (2-Aminoethyl)phosphonate + Hydrogen peroxide | cytosol | 4.99.1.- | g.214743.CDS.3185 | -
G1PACT: glucosamine-1-phosphate N-acetyltransferase | Acetyl-CoA + D-Glucosamine 1-phosphate → N-Acetyl-D-glucosamine 1-phosphate + CoA + H+ | cytosol | 2.3.1.157 | g.214743.CDS.3714 and g.214743.CDS.3714 | -
GLNSP1: glutamine synthetase (uaaAgld) | ATP + Ammonium + Undecaprenyl-diphospho-N-acetylmuramoyl-(N-acetylglucosamine)-L-alanyl-D-glutamyl-L-lysyl-D-alanyl-D-alanine → ADP + H+ + phosphate + Undecaprenyl-diphospho-N-acetylmuramoyl-(N-acetylglucosamine)-L-alanyl-D-glutaminyl-L-lysyl-D-alanyl-D-alanine | cytosol | 6.3.1.2 | g.214743.CDS.3971 or g.214743.CDS.3090 or g.214743.CDS.905 | -
HBCD: 3-hydroxybutyryl-CoA dehydrogenase | 3-hydroxyadipyl-CoA + NAD+ → 2 H+ + NADH + 3-Oxoadipyl-CoA | cytosol | 1.1.1.157 | - | -
HDG3PACT: Hexadecanoyl(palmitoyl)-glycerol-3-phosphate O-acyltransferase | Glycerol 3-phosphate + fa6coa,Iso-C16:0 CoA Isohexadecanoyl-CoA ⇌ 1-hexadecanoyl-sn-glycerol 3-phosphate + CoA | cytosol | - | g.214743.CDS.3617 | -
PGAMT: phosphoglucosamine mutase | D-Glucosamine 1-phosphate ⇌ D-Glucosamine 6-phosphate | cytosol | 5.4.2.10 | g.214743.CDS.5394 | -
SGAT: Stearoyl-glycerol-3-phosphate O-acyltransferase | Glycerol 3-phosphate + Stearoyl-CoA (n-C18:0CoA) → 1-octadecanoyl-sn-glycerol 3-phosphate + CoA | cytosol | - | g.214743.CDS.3617 | -
TDG3PACT: Tetradecanoyl-CoA(myristoyl)-glycerol-3-phosphate O-acyltransferase | Glycerol 3-phosphate + Tetradecanoyl-CoA (n-C14:0CoA) ⇌ 1-tetradecanoyl-sn-glycerol 3-phosphate + CoA | cytosol | - | g.214743.CDS.3617 | -
TDPDRE: DTDP-4-Dehydrorhamnose 3, 5-Epimerase | dTDP-4-dehydro-6-deoxy-alpha-D-glucose(2-) → dTDP-4-dehydro-6-deoxy-L-mannose(2-) | cytosol | 5.1.3.13 | g.214743.CDS.3225 | -
TECA2S140: Myristoyl-lipoteichoic acid synthesis n=24 linked glucose substituted | Myristoyllipoteichoic acid (n=24), linked, unsubstituted + 24 UDPglucose ⇌ 24 H+ + Myristoyllipoteichoic acid (n=24), linked, glucose substituted + 24 UDP | cytosol | - | g.214743.CDS.3810 | -
TECA2S160: Palmitoyl-lipoteichoic acid synthesis n=24 linked glucose substituted | Palmitoyllipoteichoic acid (n=24), linked, unsubstituted + 24 UDPglucose ⇌ 24 H+ + Palmitoyllipoteichoic acid (n=24), linked, glucose substituted + 24 UDP | cytosol | - | g.214743.CDS.3810 | -
TECA2S180: Stearoyl-lipoteichoic acsd synthesis n=24 linked glucose substituted | Stearoyllipoteichoic acid (n=24), linked, unsubstituted + 24 UDPglucose ⇌ 24 H+ + Stearoyllipoteichoic acid (n=24), linked, glucose substituted + 24 UDP | cytosol | - | g.214743.CDS.3810 | -
TECA2SAI15: Anteisopentadecanoyl-lipoteichoic acid synthesis n=24 linked glucose substituted | Anteisopentadecanoyllipoteichoic acid (n=24), linked, unsubstituted + 24 UDPglucose ⇌ Anteisopentadecanoyllipoteichoic acid (n=24), linked, glucose substituted + 24 H+ + 24 UDP | cytosol | - | g.214743.CDS.3810 | -
TECA2SAI17: Anteisoheptadecanoyl-lipoteichoic acid synthesis n=24 linked glucose substituted | Anteisoheptadecanoyllipoteichoic acid (n=24), linked, unsubstituted + 24 UDPglucose ⇌ Anteisoheptadecanoyllipoteichoic acid (n=24), linked, glucose substituted + 24 H+ + 24 UDP | cytosol | - | g.214743.CDS.3810 | -
TECA2SI14: Isotetradecanoyl-lipoteichoic acid synthesis n=24 linked glucose substituted | Isotetradecanoyllipoteichoic acid (n=24), linked, unsubstituted + 24 UDPglucose ⇌ 24 H+ + Isotetradecanoyllipoteichoic acid (n=24), linked, glucose substituted + 24 UDP | cytosol | - | g.214743.CDS.3810 | -
TECA2SI15: Isopentadecanoyl-lipoteichoic acid synthesis n=24 linked glucose substituted | Isopentadecanoyllipoteichoic acid (n=24), linked, unsubstituted + 24 UDPglucose ⇌ 24 H+ + Isopentadecanoyllipoteichoic acid (n=24), linked, glucose substituted + 24 UDP | cytosol | - | g.214743.CDS.3810 | -
TECA2SI16: Isohexadecanoyl-lipoteichoic acid synthesis n=24 linked glucose substituted | Isohexadecanoyllipoteichoic acid (n=24), linked, unsubstituted + 24 UDPglucose ⇌ 24 H+ + Isohexadecanoyllipoteichoic acid (n=24), linked, glucose substituted + 24 UDP | cytosol | - | g.214743.CDS.3810 | -
TECA2SI17: Isoheptadecanoyl-lipoteichoic acid synthesis n=24 linked glucose substituted | Isoheptadecanoyllipoteichoic acid (n=24), linked, unsubstituted + 24 UDPglucose ⇌ 24 H+ + Isoheptadecanoyllipoteichoic acid (n=24), linked, glucose substituted + 24 UDP | cytosol | - | g.214743.CDS.3810 | -
TECA5S140: myristoyl-lipoteichoic acid synthesis (n=24), linked, N-acetylglucosamine substituted | Myristoyllipoteichoic acid (n=24), linked, unsubstituted + 24 UDP-N-acetyl-alpha-D-glucosamine(2-) ⇌ 24 H+ + Myristoyllipoteichoic acid (n=24), linked, N-acetyl-D-glucosamine + 24 UDP | cytosol | 2.7.8.- | g.214743.CDS.718 | -
TECA5S160: palmitoyl-lipoteichoic acid synthesis (n=24), linked, N-acetylglucosamine substituted | Palmitoyllipoteichoic acid (n=24), linked, unsubstituted + 24 UDP-N-acetyl-alpha-D-glucosamine(2-) ⇌ 24 H+ + Palmitoyllipoteichoic acid (n=24), linked, N-acetyl-D-glucosamine + 24 UDP | cytosol | 2.7.8.- | g.214743.CDS.718 | -
TECA5S180: stearoyl-lipoteichoic acid synthesis (n=24), linked, N-acetylglucosamine substituted | Stearoyllipoteichoic acid (n=24), linked, unsubstituted + 24 UDP-N-acetyl-alpha-D-glucosamine(2-) ⇌ 24 H+ + Stearoyllipoteichoic acid (n=24), linked, N-acetyl-D-glucosamine + 24 UDP | cytosol | 2.7.8.- | g.214743.CDS.718 | -
TECA5SAI15: anteisopentadecanoyl-lipoteichoic acid synthesis (n=24), linked, N-acetylglucosamine substituted | Anteisopentadecanoyllipoteichoic acid (n=24), linked, unsubstituted + 24 UDP-N-acetyl-alpha-D-glucosamine(2-) ⇌ Anteisopentadecanoyllipoteichoic acid (n=24), linked, N-acetyl-D-glucosamine + 24 H+ + 24 UDP | cytosol | 2.7.8.- | g.214743.CDS.718 | -
TECA5SAI17: anteisoheptadecanoyl-lipoteichoic acid synthesis (n=24), linked, N-acetylglucosamine substituted | Anteisoheptadecanoyllipoteichoic acid (n=24), linked, unsubstituted + 24 UDP-N-acetyl-alpha-D-glucosamine(2-) ⇌ Anteisoheptadecanoyllipoteichoic acid (n=24), linked, N-acetyl-D-glucosamine + 24 H+ + 24 UDP | cytosol | 2.7.8.- | g.214743.CDS.718 | -
TECA5SI14: isotetradecanoyl-lipoteichoic acid synthesis (n=24), linked, N-acetylglucosamine substituted | Isotetradecanoyllipoteichoic acid (n=24), linked, unsubstituted + 24 UDP-N-acetyl-alpha-D-glucosamine(2-) ⇌ 24 H+ + Isotetradecanoyllipoteichoic acid (n=24), linked, N-acetyl-D-glucosamine + 24 UDP | cytosol | 2.7.8.- | g.214743.CDS.718 | -
TECA5SI15: isopentadecanoyl-lipoteichoic acid synthesis (n=24), linked, N-acetylglucosamine substituted | Isopentadecanoyllipoteichoic acid (n=24), linked, unsubstituted + 24 UDP-N-acetyl-alpha-D-glucosamine(2-) ⇌ 24 H+ + Isopentadecanoyllipoteichoic acid (n=24), linked, N-acetyl-D-glucosamine + 24 UDP | cytosol | 2.7.8.- | g.214743.CDS.718 | -
TECA5SI16: isohexadecanoyl-lipoteichoic acid synthesis (n=24), linked, N-acetylglucosamine substituted | Isohexadecanoyllipoteichoic acid (n=24), linked, unsubstituted + 24 UDP-N-acetyl-alpha-D-glucosamine(2-) ⇌ 24 H+ + Isohexadecanoyllipoteichoic acid (n=24), linked, N-acetyl-D-glucosamine + 24 UDP | cytosol | 2.7.8.- | g.214743.CDS.718 | -
TECA5SI17: isoheptadecanoyl-lipoteichoic acid synthesis (n=24), linked, N-acetylglucosamine substituted | Isoheptadecanoyllipoteichoic acid (n=24), linked, unsubstituted + 24 UDP-N-acetyl-alpha-D-glucosamine(2-) ⇌ 24 H+ + Isoheptadecanoyllipoteichoic acid (n=24), linked, N-acetyl-D-glucosamine + 24 UDP | cytosol | 2.7.8.- | g.214743.CDS.718 | -
UAPGR: UDP-N-acetylenolpyruvoylglucosamine reductase | H+ + NADPH + UDP-N-acetyl-3-O-(1-carboxyvinyl)-D-glucosamine → NADP+ + UDP-N-acetylmuramate | cytosol | 1.1.1.158 | g.214743.CDS.5120 | -
UAMAS: UDP-N-acetylmuramoyl-L-alanine synthetase | L-alanine + ATP + UDP-N-acetylmuramate → ADP + H+ + phosphate + UDP-N-acetylmuramoyl-L-alanine | cytosol | 6.3.2.8 | g.214743.CDS.4946 | -
UAMAGS: UDP-N-acetylmuramoyl-L-alanyl-D-glutamate synthetase | ATP + D-Glutamate + UDP-N-acetylmuramoyl-L-alanine → ADP + H+ + phosphate + UDP-N-acetylmuramoyl-L-alanyl-D-glutamate | cytosol | 6.3.2.9 | g.214743.CDS.5011 | -
UAAGDS: UDP-N-acetylmuramoyl-L-alanyl-D-glutamyl-meso-2,6-diaminopimelate synthetase | meso-2,6-Diaminoheptanedioate + ATP + UDP-N-acetylmuramoyl-L-alanyl-D-glutamate → ADP + H+ + phosphate + UDP-N-acetylmuramoyl-L-alanyl-D-gamma-glutamyl-meso-2,6-diaminopimelate | cytosol | 6.3.2.13 | g.214743.CDS.4995 | -
UGMDDS: UDP-N-acetylmuramoyl-L-alanyl-D-glutamyl-meso-2,6-diaminopimeloyl-D-alanyl-D-alanine synthetase | D-Alanyl-D-alanine + ATP + UDP-N-acetylmuramoyl-L-alanyl-D-gamma-glutamyl-meso-2,6-diaminopimelate → ADP + H+ + phosphate + UDP-N-acetylmuramoyl-L-alanyl-D-glutamyl-meso-2,6-diaminopimeloyl-D-alanyl-D-alanine | cytosol | 6.3.2.15 | g.214743.CDS.5818 | -
UDCPDPS: Undecaprenyl diphosphate synthase | Farnesyl diphosphate + 8 Isopentenyl diphosphate → 8 Diphosphate + Undecaprenyl diphosphate | cytosol | 2.5.1.31 | - | -
URFGTT | 2-Octaprenyl-6-methoxy-1,4-benzoquinone + S-Adenosyl-L-methionine → 2-Octaprenyl-3-methyl-6-methoxy-1,4-benzoquinone + S-Adenosyl-L-homocysteine + H+ | cytosol | 2.1.1.- | g.214743.CDS.5209 | -